Organism: Secale cereale
Source: MapMan bin assignment (PLAZA 5.0)

Genes assigned to this bin (1):
- GWHGASIY017382

MapMan bin: Photosynthesis > photophosphorylation > chlororespiration > NADH dehydrogenase-like (NDH) complex > subcomplex B > component PnsB5/NDH18
Identifier: 1.1.8.1.3.5
Parent bin: Photosynthesis > photophosphorylation > chlororespiration > NADH dehydrogenase-like (NDH) complex > subcomplex B
